Gluconeogenesis in Ruficoccus amylovorans

Class: Carbohydrate biosynthesis. Proteins placed by automatic annotation (unreviewed entries).

Member: phosphoenolpyruvate carboxykinase (GTP) (EC 4.1.1.32). Genes: pckG (H5P28_01735, A0A842HC33)
  oxaloacetate + GTP = phosphoenolpyruvate + GDP + CO2 [RHEA:10388]
Member: glucose-6-phosphate isomerase (EC 5.3.1.9). Genes: pgi (H5P28_08540, A0A842HE48)
  alpha-D-glucose 6-phosphate = beta-D-fructose 6-phosphate [RHEA:11816]
Member: triose-phosphate isomerase (EC 5.3.1.1). Genes: tpiA (H5P28_07980, A0A842HDC2)
  D-glyceraldehyde 3-phosphate = dihydroxyacetone phosphate [RHEA:18585]
Member: pyruvate carboxylase (EC 6.4.1.1). Genes: H5P28_02715 (A0A842HC82)
  hydrogencarbonate + pyruvate + ATP = oxaloacetate + ADP + phosphate + H(+) [RHEA:20844]
